# Nutrient uptake > transition metal homeostasis > transport > iron/zinc cation transporter (Fe/Zn-CDF)

Organism: Lotus japonicus
Source: MapMan bin assignment (MapMan store resource 543)

Genes assigned to this bin (1):
- lotjagi5g1v0252500

Identifier: 25.4.4.3
Parent bin: Nutrient uptake > transition metal homeostasis > transport
